Chromatin organisation > histone chaperone activities > HIRA histone chaperone complex > component UBN
Zoysia japonica ssp. nagirizaki, MapMan bin assignment (PLAZA 5.0)

Identifier: 12.2.3.2
Parent bin: Chromatin organisation > histone chaperone activities > HIRA histone chaperone complex

Genes assigned to this bin (2):
- Zjn_sc00009.1.g04430.1.sm.mkhc
- Zjn_sc00034.1.g05010.1.sm.mkhc
